Pantothenate and CoA biosynthesis - Prodigiosinella aquatilis
KEGG pathway prod00770
Organism: Prodigiosinella aquatilis (Prokaryotes > Bacteria > Enterobacteria > Prodigiosinella)
Projected from a reference pathway through KEGG orthologs, so not all of it need apply to this organism.
Class: Metabolism > Metabolism of cofactors and vitamins

## Pantothenate biosynthesis, valine/L-aspartate => pantothenate (module M00119, complete in this genome)
(1) L-Valine <=> 3-Methyl-2-oxobutanoic acid. L-Valine + 2-Oxoglutarate <=> 3-Methyl-2-oxobutanoic acid + L-Glutamate (R01214, EC 2.6.1.42). Catalysed by branched-chain amino acid aminotransferase: PCO85_19085, PCO85_21730.
(2) 3-Methyl-2-oxobutanoic acid => 2-Dehydropantoate. 5,10-Methylenetetrahydrofolate + 3-Methyl-2-oxobutanoic acid + H2O <=> Tetrahydrofolate + 2-Dehydropantoate (R01226, EC 2.1.2.11). Catalysed by 3-methyl-2-oxobutanoate hydroxymethyltransferase: panB (PCO85_16980).
(3) 2-Dehydropantoate <=> (R)-Pantoate. (R)-Pantoate + NADP+ <=> 2-Dehydropantoate + NADPH + H+ (R02472, EC 1.1.1.169). Catalysed by 2-dehydropantoate 2-reductase: panE (PCO85_06440).
(4) New starting compound: L-Aspartate => beta-Alanine. L-Aspartate <=> beta-Alanine + CO2 (R00489, EC 4.1.1.11). Catalysed by aspartate 1-decarboxylase: panD (PCO85_16990).
(5) (R)-Pantoate + beta-Alanine => Pantothenate. ATP + (R)-Pantoate + beta-Alanine <=> AMP + Diphosphate + Pantothenate (R02473, EC 6.3.2.1). Catalysed by pantoate--beta-alanine ligase: panC (PCO85_16985).

## Coenzyme A biosynthesis, pantothenate => CoA (module M00120, complete in this genome)
(1) Pantothenate => D-4'-Phosphopantothenate. ATP + Pantothenate <=> ADP + D-4'-Phosphopantothenate (R03018, EC 2.7.1.33). Catalysed by type I pantothenate kinase: coaA (PCO85_01330).
(2) D-4'-Phosphopantothenate => (R)-4'-Phosphopantothenoyl-L-cysteine. CTP + D-4'-Phosphopantothenate + L-Cysteine <=> CMP + Diphosphate + (R)-4'-Phosphopantothenoyl-L-cysteine (R04231, EC 6.3.2.5). Catalysed by phosphopantothenoylcysteine decarboxylase / phosphopantothenate---cysteine ligase: coaBC (PCO85_00505).
(3) (R)-4'-Phosphopantothenoyl-L-cysteine => Pantetheine 4'-phosphate. (R)-4'-Phosphopantothenoyl-L-cysteine <=> Pantetheine 4'-phosphate + CO2 (R03269, EC 4.1.1.36). Catalysed by phosphopantothenoylcysteine decarboxylase / phosphopantothenate---cysteine ligase: coaBC.
(4) Pantetheine 4'-phosphate <=> Dephospho-CoA. ATP + Pantetheine 4'-phosphate <=> Diphosphate + Dephospho-CoA (R03035, EC 2.7.7.3). Catalysed by pantetheine-phosphate adenylyltransferase: coaD (PCO85_00475).
(5) Dephospho-CoA => CoA. ATP + Dephospho-CoA <=> ADP + CoA (R00130, EC 2.7.1.24). Catalysed by dephospho-CoA kinase: coaE (PCO85_19320).

## Pyrimidine degradation, uracil => beta-alanine, thymine => 3-aminoisobutanoate (module M00046, complete in this genome)
(1) Uracil <=> 5,6-Dihydrouracil. 5,6-Dihydrouracil + NAD+ <=> Uracil + NADH + H+ (R00977, EC 1.3.1.1). Catalysed by dihydropyrimidine dehydrogenase (NAD+) subunit PreT: PCO85_00740; dihydropyrimidine dehydrogenase (NAD+) subunit PreA: preA (PCO85_00745).
(2) 5,6-Dihydrouracil => 3-Ureidopropionate. 5,6-Dihydrouracil + H2O <=> 3-Ureidopropionate (R02269, EC 3.5.2.2). Catalysed by dihydropyrimidinase: hydA (PCO85_00750).
(3) 3-Ureidopropionate => beta-Alanine. 3-Ureidopropionate + H2O <=> beta-Alanine + CO2 + Ammonia (R00905, EC 3.5.1.6). Catalysed by beta-ureidopropionase / N-carbamoyl-L-amino-acid hydrolase: PCO85_00755.
(4) New starting compound: Thymine => (R)-5,6-Dihydrothymine. (R)-5,6-Dihydrothymine + NAD+ <=> Thymine + NADH + H+ (R11026, EC 1.3.1.1). Catalysed by dihydropyrimidine dehydrogenase (NAD+) subunit PreT: PCO85_00740; dihydropyrimidine dehydrogenase (NAD+) subunit PreA: preA.
(5) (R)-5,6-Dihydrothymine => (R)-3-Ureidoisobutyrate. (R)-5,6-Dihydrothymine + H2O <=> (R)-3-Ureidoisobutyrate (R03055, EC 3.5.2.2). Catalysed by dihydropyrimidinase: hydA.
(6) (R)-3-Ureidoisobutyrate => (R)-3-Amino-2-methylpropanoate. (R)-3-Ureidoisobutyrate + H2O <=> (R)-3-Amino-2-methylpropanoate + CO2 + Ammonia (R04666, EC 3.5.1.6). Catalysed by beta-ureidopropionase / N-carbamoyl-L-amino-acid hydrolase: PCO85_00755.

## Further reactions
  3-Aminopropanal => beta-Alanine. 3-Aminopropanal + NAD+ + H2O <=> beta-Alanine + NADH + H+ (R00904, EC 1.2.1.3). Catalysed by aldehyde dehydrogenase (NAD+): PCO85_13635.
  Pantetheine 4'-phosphate <=> Dephospho-CoA. Dephospho-CoA + H2O <=> Pantetheine 4'-phosphate + AMP (R03036, EC 3.6.1.9). Catalysed by nucleoside triphosphate diphosphatase: mazG (PCO85_18230).
  CoA + Apo-[acyl-carrier protein] => Acyl-carrier protein + Adenosine 3',5'-bisphosphate. CoA + Apo-[acyl-carrier protein] <=> Adenosine 3',5'-bisphosphate + Acyl-carrier protein (R01625, EC 2.7.8.7). Catalysed by holo-[acyl-carrier protein] synthase: acpS (PCO85_16695); enterobactin synthetase component D / holo-[acyl-carrier protein] synthase: PCO85_02620, PCO85_14925.
  Acyl-carrier protein => Pantetheine 4'-phosphate + Apo-[acyl-carrier protein]. Acyl-carrier protein + H2O <=> Pantetheine 4'-phosphate + Apo-[acyl-carrier protein] (R01623, EC 3.1.4.14). Catalysed by acyl carrier protein phosphodiesterase: PCO85_06350.
  Pyruvate => (S)-2-Acetolactate. (S)-2-Acetolactate + CO2 <=> 2 Pyruvate (R00226, EC 2.2.1.6). Catalysed by acetolactate synthase I/II/III large subunit: alsS (PCO85_03640), ilvI (PCO85_19450), ilvB (PCO85_19520), ilvG (PCO85_21740); acetolactate synthase I/III small subunit: ilvN (PCO85_19445), ilvN (PCO85_19525); acetolactate synthase II small subunit: ilvM (PCO85_21735).
  (S)-2-Acetolactate => (R)-2,3-Dihydroxy-3-methylbutanoate. (R)-2,3-Dihydroxy-3-methylbutanoate + NADP+ <=> (S)-2-Acetolactate + NADPH + H+ (R04439, EC 1.1.1.86). Catalysed by ketol-acid reductoisomerase: ilvC (PCO85_21705).
  (R)-2,3-Dihydroxy-3-methylbutanoate => 3-Methyl-2-oxobutanoic acid. (R)-2,3-Dihydroxy-3-methylbutanoate <=> 3-Methyl-2-oxobutanoic acid + H2O (R04441, EC 4.2.1.9). Catalysed by dihydroxy-acid dehydratase: ilvD (PCO85_21725).
  Pantetheine => Pantetheine 4'-phosphate. ATP + Pantetheine <=> ADP + Pantetheine 4'-phosphate (R02971, EC 2.7.1.33). Catalysed by type I pantothenate kinase: coaA.
  N-((R)-Pantothenoyl)-L-cysteine => (R)-4'-Phosphopantothenoyl-L-cysteine. ATP + N-((R)-Pantothenoyl)-L-cysteine <=> ADP + (R)-4'-Phosphopantothenoyl-L-cysteine (R04391, EC 2.7.1.33). Catalysed by type I pantothenate kinase: coaA.

## Modules complete in this genome
  Valine/isoleucine biosynthesis, pyruvate => valine / 2-oxobutanoate => isoleucine (M00019)
  Pyrimidine degradation, uracil => beta-alanine, thymine => 3-aminoisobutanoate (M00046)
  Pantothenate biosynthesis, valine/L-aspartate => pantothenate (M00119)
  Coenzyme A biosynthesis, pantothenate => CoA (M00120)
